Organism: Actinidia chinensis
Source: MapMan bin assignment (PLAZA 5.0)

Genes assigned to this bin (1):
- Actinidia19594

MapMan bin: Protein biosynthesis > organelle machinery > plastidial ribosome > large ribosomal subunit proteome > component psPSRP6
Identifier: 17.7.2.1.33
Parent bin: Protein biosynthesis > organelle machinery > plastidial ribosome > large ribosomal subunit proteome
